Polyamine metabolism > polyamine degradation > FAD-dependent polyamine oxidase activities > peroxisomal polyamine oxidase (PAO2/3/4)
Citrus clementina, MapMan bin assignment (PLAZA 5.0)

Identifier: 8.5.2.2
Parent bin: Polyamine metabolism > polyamine degradation > FAD-dependent polyamine oxidase activities

Genes assigned to this bin (2):
- LOC18039571 (probable polyamine oxidase 4)
- LOC18043437 (probable polyamine oxidase 2)
